homogalacturonan biosynthesis

Organism: Dianthus caryophyllus
Source: CarnationCyc enzyme list, placed on PMN pathways by enzyme name (computationally predicted pathway/genome database)

Identifier: PWY-1061
Synonyms: pectin biosynthesis
Pathway class: Primary Cell Wall; Polysaccharide Biosynthesis
Linked pathways: UDP-α-D-galacturonate -> UDP-α-D-galacturonate biosynthesis II (from D-galacturonate) -> UDP-α-D-galacturonate biosynthesis I (from UDP-D-glucuronate)
Evidence in the reference record: experimental
References: PMID 11554482, 11553763, 10482684, 10805450, 15563616

Summary (from the reference record of this pathway):
Homogalacturonan (HGA) is a linear chain of 1,4-linked a-D-galacturonic acid residues in which some of the carboxyl groups are methyl esterified. HGA accounts for up to 60% of the pectin found in primary cell walls of all plants. To synthesize HGA, UDP-galacturonate is formed from UDP-glucuronate in the cytosol. UDP- galacturonate is then transported into the Golgi by a proposed UDP- galacturonate:UMP antiporter. The galacturonate residue is transferred onto a growing HGA chain. Some of the newly added galacturonate residues are methyl esterifed at the C-6 carboxyl group. Vesicles containing the newly synthesized HGA are targeted to and fuse with the plasmamembrane thereby releasing the HGA into the exocellular space for subsequent incorporation into the wall.

Steps:
1. a homogalacturonan + UDP-α-D-galacturonate => a homogalacturonan + UDP (EC 2.4.1.43; 2.4.1.43-RXN)
   enzyme: UDP-D-galacturonate:1,4-a-poly-D-galacturonate 4-a-D-galacturonosyltransferase, encoded by DCA49752, DCA4354, DCA19157, DCA29912, DCA61851, DCA55510, DCA55621, DCA39351, DCA71, DCA3105, DCA52699, DCA40413, DCA32159, DCA47158, DCA13032, DCA42041, DCA42042, DCA4234, DCA58541, DCA48731, DCA15326, DCA34206, DCA16801
2. S-adenosyl-L-methionine + a homogalacturonan => methyl-esterified homogalacturonan + S-adenosyl-L-homocysteine + H+ (EC 2.1.1; RXN-2081)
   no enzyme is linked to this step in the database

Genes (23): DCA49752, DCA4354, DCA19157, DCA29912, DCA61851, DCA55510, DCA55621, DCA39351, DCA71, DCA3105, DCA52699, DCA40413, DCA32159, DCA47158, DCA13032, DCA42041, DCA42042, DCA4234, DCA58541, DCA48731, DCA15326, DCA34206, DCA16801
